MapMan bin: Cellular respiration > oxidative phosphorylation > NADH dehydrogenase complex > non-core components > NduFS4 component
Species: Galdieria sulphuraria
Database: MapMan bin assignment (Mercator4 X4, Ensembl Plants 39)
Identifier: 2.4.1.4.3
Parent bin: Cellular respiration > oxidative phosphorylation > NADH dehydrogenase complex > non-core components

Genes assigned to this bin (1):
- Gasu_19970 (NADH dehydrogenase (ubiquinone) Fe-S protein 4)
